Galactose metabolism in Trichoderma virens Gv29-8

Class: Carbohydrate metabolism. Proteins placed by automatic annotation (unreviewed entries).

Member: galactokinase (EC 2.7.1.6). Genes: TRIVIDRAFT_229813 (G9MLU4)
  alpha-D-galactose + ATP = alpha-D-galactose 1-phosphate + ADP + H(+) [RHEA:13553]
Member: UDP-glucose--hexose-1-phosphate uridylyltransferase (EC 2.7.7.12). Genes: TRIVIDRAFT_50477 (G9MXI9)
  alpha-D-galactose 1-phosphate + UDP-alpha-D-glucose = alpha-D-glucose 1-phosphate + UDP-alpha-D-galactose [RHEA:13989]
Member: UDP-glucose 4-epimerase (EC 5.1.3.2). Genes: TRIVIDRAFT_192575 (G9MXL7)
  UDP-alpha-D-glucose = UDP-alpha-D-galactose [RHEA:22168]
